Prephenate biosynthesis in Dehalogenimonas etheniformans

Class: Metabolic intermediate biosynthesis. Proteins placed by automatic annotation (unreviewed entries).

Sub-pathway: prephenate from chorismate
Step 1 of 1: chorismate mutase (EC 5.4.99.5); prephenate dehydratase (EC 4.2.1.51). Genes: JP09_005460 (A0A2P5P7F3)
  chorismate = prephenate [RHEA:13897]
  prephenate + H(+) = 3-phenylpyruvate + CO2 + H2O [RHEA:21648]
